Organism: Chlamydomonas reinhardtii
Source: MapMan bin assignment (MapMan 3, JGI v5.5)

Purine (1):
CHLRE_11g477400v5

MapMan bin: RNA > regulation of transcription > ARR;nucleotide metabolism > synthesis
Parent bin: RNA > regulation of transcription > ARR;nucleotide metabolism
Child terms with annotated genes: RNA > regulation of transcription > ARR;nucleotide metabolism > synthesis > purine (1)
